Organism: Falsiruegeria litorea R37. Proteins placed by automatic annotation (unreviewed entries).

Sub-pathway: IMP from 5-formamido-1-(5-phospho-D-ribosyl)imidazole-4-carboxamide
Step 1 of 1: IMP cyclohydrolase (EC 3.5.4.10); phosphoribosylaminoimidazolecarboxamide formyltransferase (EC 2.1.2.3). Genes: purH (TRL7639_03361, A0A1Y5TCH5)
  IMP + H2O = 5-formamido-1-(5-phospho-D-ribosyl)imidazole-4-carboxamide [RHEA:18445]
  (6R)-10-formyltetrahydrofolate + 5-amino-1-(5-phospho-beta-D-ribosyl)imidazole-4-carboxamide = 5-formamido-1-(5-phospho-D-ribosyl)imidazole-4-carboxamide + (6S)-5,6,7,8-tetrahydrofolate [RHEA:22192]

Sub-pathway: N(1)-(5-phospho-D-ribosyl)glycinamide from 5-phospho-alpha-D-ribose 1-diphosphate
Step 1 of 2: amidophosphoribosyltransferase (EC 2.4.2.14). Genes: purF (TRL7639_01584, A0A1Y5SC32)
  5-phospho-beta-D-ribosylamine + L-glutamate + diphosphate = 5-phospho-alpha-D-ribose 1-diphosphate + L-glutamine + H2O [RHEA:14905]
Step 2 of 2: phosphoribosylamine--glycine ligase (EC 6.3.4.13). Genes: purD (TRL7639_03175, A0A1Y5T811)
  5-phospho-beta-D-ribosylamine + glycine + ATP = N(1)-(5-phospho-beta-D-ribosyl)glycinamide + ADP + phosphate + H(+) [RHEA:17453]

Sub-pathway: N(2)-formyl-N(1)-(5-phospho-D-ribosyl)glycinamide from N(1)-(5-phospho-D-ribosyl)glycinamide (10-formyl THF route)
Step 1 of 1: phosphoribosylglycinamide formyltransferase 1 (EC 2.1.2.2). Genes: purN (TRL7639_01765, A0A1Y5SAR4)
  N(1)-(5-phospho-beta-D-ribosyl)glycinamide + (6R)-10-formyltetrahydrofolate = N(2)-formyl-N(1)-(5-phospho-beta-D-ribosyl)glycinamide + (6S)-5,6,7,8-tetrahydrofolate + H(+) [RHEA:15053]

Sub-pathway: 5-amino-1-(5-phospho-D-ribosyl)imidazole from N(2)-formyl-N(1)-(5-phospho-D-ribosyl)glycinamide
Step 1 of 2: phosphoribosylformylglycinamidine synthase (EC 6.3.5.3). Genes: purL (TRL7639_01977, A0A1Y5SEN6), purS (TRL7639_01994, A0A1Y5SH95)
  N(2)-formyl-N(1)-(5-phospho-beta-D-ribosyl)glycinamide + L-glutamine + ATP + H2O = 2-formamido-N(1)-(5-O-phospho-beta-D-ribosyl)acetamidine + L-glutamate + ADP + phosphate + H(+) [RHEA:17129]
Step 1 of 2: phosphoribosylformylglycinamidine synthase (EC 6.3.5.3); glutaminase (EC 3.5.1.2). Genes: purQ (TRL7639_01995, A0A1Y5SEX9)
  N(2)-formyl-N(1)-(5-phospho-beta-D-ribosyl)glycinamide + L-glutamine + ATP + H2O = 2-formamido-N(1)-(5-O-phospho-beta-D-ribosyl)acetamidine + L-glutamate + ADP + phosphate + H(+) [RHEA:17129]
  L-glutamine + H2O = L-glutamate + NH4(+) [RHEA:15889]
Step 2 of 2: phosphoribosylformylglycinamidine cyclo-ligase (EC 6.3.3.1). Genes: purM (TRL7639_01764, A0A1Y5SEX1)
  2-formamido-N(1)-(5-O-phospho-beta-D-ribosyl)acetamidine + ATP = 5-amino-1-(5-phospho-beta-D-ribosyl)imidazole + ADP + phosphate + H(+) [RHEA:23032]

Sub-pathway: 5-amino-1-(5-phospho-D-ribosyl)imidazole-4-carboxylate from 5-amino-1-(5-phospho-D-ribosyl)imidazole (N5-CAIR route)
Step 1 of 2: 5-(carboxyamino)imidazole ribonucleotide synthase (EC 6.3.4.18). Genes: purK (TRL7639_01100, A0A1Y5S2Q8)
  5-amino-1-(5-phospho-beta-D-ribosyl)imidazole + hydrogencarbonate + ATP = 5-carboxyamino-1-(5-phospho-D-ribosyl)imidazole + ADP + phosphate + 2 H(+) [RHEA:19317]
Step 2 of 2: 5-(carboxyamino)imidazole ribonucleotide mutase (EC 5.4.99.18). Genes: purE (TRL7639_01101, A0A1Y5RZ65)
  5-carboxyamino-1-(5-phospho-D-ribosyl)imidazole + H(+) = 5-amino-1-(5-phospho-D-ribosyl)imidazole-4-carboxylate [RHEA:13193]

Sub-pathway: 5-amino-1-(5-phospho-D-ribosyl)imidazole-4-carboxamide from 5-amino-1-(5-phospho-D-ribosyl)imidazole-4-carboxylate
Step 1 of 2: phosphoribosylaminoimidazolesuccinocarboxamide synthase (EC 6.3.2.6). Genes: purC (TRL7639_01993, A0A1Y5SFS4)
  5-amino-1-(5-phospho-D-ribosyl)imidazole-4-carboxylate + L-aspartate + ATP = (2S)-2-[5-amino-1-(5-phospho-beta-D-ribosyl)imidazole-4-carboxamido]succinate + ADP + phosphate + 2 H(+) [RHEA:22628]

Pathway: IMP biosynthesis via de novo pathway (purine metabolism) in Falsiruegeria litorea R37.
